EMBL GEMs Magnetofaba australis IT 1: Nucleotide Salvage Pathway
Organism: Magnetofaba australis IT 1
86 reactions and 62 genes.
The model file names no subsystems; reactions are grouped by the subsystem or pathway that their identifiers have in BiGG, VMH, KEGG or MetaCyc, so a group may be only a fragment of its pathway.

- AMP + ATP <-> 2 ADP in the cytosol. Adenylate kinase (EC 2.7.4.3), encoded by WP_085442443.1.
- AMP + GTP <-> ADP + GDP in the cytosol. Adentylate kinase (GTP) (EC 2.7.4.4), encoded by WP_085442443.1.
- ATP -> CAMP + Diphosphate in the cytosol. Adenylate cyclase (EC 4.6.1.1), encoded by WP_085441858.1 or WP_085443858.1 or WP_085443932.1 or WP_085444633.1 or WP_085445379.1 or WP_085446749.1 or (WP_085441338.1 and WP_085447098.1).
- CAMP + H2O -> AMP + H+ in the cytosol. 3',5'-cyclic-nucleotide phosphodiesterase (EC 3.1.4.53), encoded by WP_085441976.1.
- 2 ATP + H+ -> P1,P4-Bis(5'-adenosyl) tetraphosphate + Diphosphate in the cytosol. Ap4A synthetase (EC 2.7.7), encoded by WP_085441630.1.
- P1,P4-Bis(5'-adenosyl) tetraphosphate + H2O -> 2 ADP + 2 H+ in the cytosol. Ap4A hydrolase (EC 3.6.1.41), encoded by WP_085442265.1 or WP_085444807.1.
- ATP + H+ + H2O -> ITP + Ammonium in the cytosol. ATP amine hydrolysis (spontaneous) (EC 3.5.4.18), spontaneous (no gene).
- AMP + ITP <-> ADP + IDP in the cytosol. Adentylate kinase (ITP), encoded by WP_085442443.1.
- H2O + ITP -> H+ + IDP + Phosphate in the cytosol. Nucleoside-triphosphatase (ITP) (EC 3.6.1.5), encoded by WP_085440907.1 or WP_085441021.1.
- H2O + ITP -> H+ + IMP + Diphosphate in the cytosol. Nucleoside triphosphate pyrophosphorylase (itp) (EC 3.6.1.8), encoded by WP_085444577.1 or WP_085444870.1.
- H2O + IMP -> Inosine + Phosphate in the cytosol. 5'-nucleotidase (IMP) (EC 3.1.3.5), encoded by WP_085444365.1.
- Inosine + Phosphate <-> Hypoxanthine + Alpha-D-Ribose 1-phosphate in the cytosol. Purine-nucleoside phosphorylase (Inosine) (EC 2.4.2.15), no gene assigned.
- Hypoxanthine + 5-Phospho-alpha-D-ribose 1-diphosphate -> IMP + Diphosphate in the cytosol. Hypoxanthine phosphoribosyltransferase (Hypoxanthine) (EC 2.4.2.8), encoded by WP_085444376.1 or WP_085444559.1.
- Deoxyinosine + Phosphate <-> 2-Deoxy-D-ribose 1-phosphate + Hypoxanthine in the cytosol. Purine-nucleoside phosphorylase (Deoxyinosine) (EC 2.4.2.4), no gene assigned.
- Deoxyadenosine + Phosphate <-> 2-Deoxy-D-ribose 1-phosphate + Adenine in the cytosol. Purine-nucleoside phosphorylase (Deoxyadenosine) (EC 2.4.2.1), no gene assigned.
- Phosphate + Thymidine <-> 2-Deoxy-D-ribose 1-phosphate + Thymine in the cytosol. Thymidine phosphorylase (EC 2.4.2.4), no gene assigned.
- Adenine + 5-Phospho-alpha-D-ribose 1-diphosphate -> AMP + Diphosphate in the cytosol. Adenine phosphoribosyltransferase (EC 2.4.2.8), encoded by WP_085444559.1.
- Guanosine + Phosphate <-> Guanine + Alpha-D-Ribose 1-phosphate in the cytosol. Purine-nucleoside phosphorylase (Guanosine) (EC 2.4.2.15), no gene assigned.
- Guanine + H+ + H2O -> Ammonium + Xanthine in the cytosol. Guanine deaminase (EC 3.5.4.3), encoded by WP_085446773.1.
- Phosphate + Xanthosine <-> Alpha-D-Ribose 1-phosphate + Xanthine in the cytosol. Purine-nucleoside phosphorylase (Xanthosine) (EC 2.4.2.1), no gene assigned.
- Phosphate + Uridine <-> Alpha-D-Ribose 1-phosphate + Uracil in the cytosol. Pyrimidine-nucleoside phosphorylase (uracil) (EC 2.4.2.3), no gene assigned.
- 5-Phospho-alpha-D-ribose 1-diphosphate + Uracil -> Diphosphate + UMP in the cytosol. Uracil phosphoribosyltransferase (EC 2.4.2.9), encoded by WP_085446886.1.
- H2O + UMP -> Phosphate + Uridine in the cytosol. 5'-nucleotidase (UMP) (EC 3.1.3.5), encoded by WP_085444365.1 or WP_085444766.1.
- ATP + UMP <-> ADP + UDP in the cytosol. UMP kinase (EC 2.7.4.4), encoded by WP_085441372.1 or WP_085441792.1.
- 5-Phospho-alpha-D-ribose 1-diphosphate + Xanthine -> Diphosphate + Xanthosine 5'-phosphate in the cytosol. Xanthine phosphoribosyltransferase (EC 2.4.2.8), encoded by WP_085444559.1.
- H2O + Xanthosine 5'-phosphate -> Phosphate + Xanthosine in the cytosol. 5'-nucleotidase (XMP) (EC 3.1.3.5), encoded by WP_085444365.1.
- Guanine + 5-Phospho-alpha-D-ribose 1-diphosphate -> GMP + Diphosphate in the cytosol. Guanine phosphoribosyltransferase (EC 2.4.2.8), encoded by WP_085444559.1.
- ATP + GMP <-> ADP + GDP in the cytosol. Guanylate kinase (GMP:ATP) (EC 2.7.4.8), encoded by WP_085441539.1 or WP_085442884.1 or WP_085444809.1.
- GMP + H2O -> Guanosine + Phosphate in the cytosol. 5'-nucleotidase (GMP) (EC 3.1.3.5), encoded by WP_085444365.1.
- Cytosine + H+ + H2O -> Ammonium + Uracil in the cytosol. Cytosine deaminase (EC 3.5.4.1), encoded by WP_085441534.1.
- ATP + CMP <-> ADP + CDP in the cytosol. Cytidylate kinase (CMP) (EC 2.7.4.25), encoded by WP_085441372.1 or WP_085441792.1.
- ATP + CDP <-> ADP + CTP in the cytosol. Nucleoside-diphosphate kinase (ATP:CDP) (EC 2.7.4.6), encoded by WP_085442443.1 or WP_085444589.1.
- CTP + H2O -> CDP + H+ + Phosphate in the cytosol. Nucleoside-triphosphatase (CTP) (EC 3.6.1.5), encoded by WP_085440907.1 or WP_085441021.1.
- CDP + H+ + Phosphoenolpyruvate -> CTP + Pyruvate in the cytosol. Pyruvate kinase(4) (EC 2.7.1.40), encoded by WP_085442116.1.
- CTP + H2O -> CMP + H+ + Diphosphate in the cytosol. Nucleoside triphosphate pyrophosphorylase (ctp) (EC 3.6.1.8), encoded by WP_085444581.1 or WP_085444870.1.
- CDP + Reduced thioredoxin -> DCDP + H2O + Oxidized thioredoxin in the cytosol. Ribonucleoside-diphosphate reductase (CDP) (EC 1.17.4.1), encoded by WP_085442947.1 or WP_085443800.1 or WP_085447135.1.
- ATP + DCMP <-> ADP + DCDP in the cytosol. Cytidylate kinase (dCMP) (EC 2.7.4.25), encoded by WP_085441372.1 or WP_085441792.1.
- ATP + DCDP <-> ADP + DCTP in the cytosol. Nucleoside-diphosphate kinase (ATP:dCDP) (EC 2.7.4.6), encoded by WP_085442443.1 or WP_085444589.1.
- DCTP + H2O -> DCMP + H+ + Diphosphate in the cytosol. Nucleoside triphosphate pyrophosphorylase (dctp) (EC 3.6.1.65), encoded by WP_085444581.1 or WP_085444870.1.
- DCMP + H2O -> Deoxycytidine + Phosphate in the cytosol. 5'-nucleotidase (dCMP) (EC 3.1.3.89), encoded by WP_085444365.1.
- Deoxycytidine + H+ + H2O -> Deoxyuridine + Ammonium in the cytosol. Deoxycytidine deaminase (EC 3.5.4.5), encoded by WP_085447208.1.
- ATP + Deoxyuridine -> ADP + DUMP + H+ in the cytosol. Deoxyuridine kinase (ATP:Deoxyuridine) (EC 2.7.1.21), no gene assigned.
- DUMP + H2O -> Deoxyuridine + Phosphate in the cytosol. 5'-nucleotidase (dUMP) (EC 3.1.3.89), encoded by WP_085444365.1 or WP_085444766.1.
- 2 GTP -> 2 Diphosphate + Cyclic diguanosine monophosphate in the cytosol. Diguanylate cyclase, encoded by WP_085440133.1 or WP_085440496.1 or WP_085440905.1 or WP_085441295.1 or WP_085441425.1 or WP_085441689.1 or WP_085442095.1 or WP_085442493.1 or WP_085442500.1 or WP_085442613.1 or WP_085442899.1 or WP_085444027.1 or WP_085444650.1 or WP_085444753.1 or WP_085446489.1 or WP_085446674.1 or WP_085446679.1.
- GTP + 2 H2O -> GMP + 2 H+ + 2 Phosphate in the cytosol. GTP diphosphohydrolase (EC 3.6.1.5), encoded by WP_085442344.1.
- GTP + H+ + H2O -> Ammonium + XTP in the cytosol. GTP amine hydrolysis (spontaneous), spontaneous (no gene).
- H2O + XTP -> H+ + Diphosphate + Xanthosine 5'-phosphate in the cytosol. Nucleoside triphosphate pyrophosphorylase (xtp) (EC 3.6.1.66), encoded by WP_085444577.1.
- GTP -> 3',5'-Cyclic GMP + Diphosphate in the cytosol. Guanylate cyclase (EC 4.6.1.2), encoded by WP_085441858.1 or WP_085446749.1.
- 3',5'-Cyclic GMP + H2O -> GMP + H+ in the cytosol. 3',5'-cyclic-nucleotide phosphodiesterase (EC 3.1.4.35), encoded by WP_085441976.1.
- H2O + 5-Phosphoguanylyl(3->5)guanosine -> 2 GMP + H+ in the cytosol. Linear diguanylate phosphodiesterase, no gene assigned.
- H+ + Malonate semialdehyde + NADPH -> 3-Hydroxypropanoate + NADP+ in the cytosol. Malonic semialdehyde reductase (EC 1.1.1.298), encoded by WP_085441985.1.
- ATP + GDP <-> ADP + GTP in the cytosol. Nucleoside-diphosphate kinase (ATP:GDP) (EC 2.7.4.6), encoded by WP_085442443.1 or WP_085444589.1.
- ATP + UDP <-> ADP + UTP in the cytosol. Nucleoside-diphosphate kinase (ATP:UDP) (EC 2.7.4.6), encoded by WP_085442443.1 or WP_085444589.1.
- H2O + UTP -> H+ + Diphosphate + UMP in the cytosol. Nucleoside triphosphate pyrophosphorylase (utp) (EC 3.6.1.8), encoded by WP_085444870.1.
- ATP + H+ + Nicotinate D-ribonucleotide <-> Deamino-NAD+ + Diphosphate in the cytosol. Nicotinate-nucleotide adenylyltransferase (EC 2.7.7.18), encoded by WP_085443488.1.
- CMP + H2O -> Cytidine + Phosphate in the cytosol. 5'-nucleotidase (CMP) (EC 3.1.3.91), encoded by WP_085444365.1.
- Cytidine + H+ + H2O -> Ammonium + Uridine in the cytosol. Cytidine deaminase (EC 3.5.4.5), encoded by WP_085447208.1.
- AMP + H2O -> Adenosine + Phosphate in the cytosol. 5'-nucleotidase (AMP) (EC 3.1.3.5), encoded by WP_085444365.1.
- Adenosine + ATP -> ADP + AMP + H+ in the cytosol. Adenosine kinase (EC 2.7.1.74), encoded by WP_085440568.1 or WP_085442443.1.
- GTP + H2O -> GDP + H+ + Phosphate in the cytosol. Nucleoside-triphosphatase (GTP) (EC 3.6.5.6), encoded by WP_085440907.1 or WP_085441021.1.
- GTP + H2O -> GMP + H+ + Diphosphate in the cytosol. Nucleoside triphosphate pyrophosphorylase (gtp) (EC 3.6.1.8), encoded by WP_085444666.1 or WP_085444870.1.
- ATP + H2O -> AMP + H+ + Diphosphate in the cytosol. Nucleoside triphosphate pyrophosphorylase (atp) (EC 3.6.1.8), encoded by WP_085444870.1.
- H+ + Phosphoenolpyruvate + UDP -> Pyruvate + UTP in the cytosol. Pyruvate kinase(2) (EC 2.7.1.40), encoded by WP_085442116.1.
- GDP + H+ + Phosphoenolpyruvate -> GTP + Pyruvate in the cytosol. Pyruvate kinase(3) (EC 2.7.1.40), encoded by WP_085442116.1.
- ADP + Reduced thioredoxin -> DADP + H2O + Oxidized thioredoxin in the cytosol. Ribonucleoside-diphosphate reductase (ADP) (EC 1.17.4.1), encoded by WP_085442947.1 or WP_085443800.1 or WP_085447135.1.
- ATP + DAMP <-> ADP + DADP in the cytosol. Deoxyadenylate kinase (EC 2.7.4.3), encoded by WP_085441475.1 or WP_085442443.1.
- ATP + DADP <-> ADP + DATP in the cytosol. Nucleoside-diphosphate kinase (ATP:dADP) (EC 2.7.4.6), encoded by WP_085442443.1 or WP_085444589.1.
- DATP + H+ + H2O -> DITP + Ammonium in the cytosol. DATP amine hydrolysis (spontaneous), spontaneous (no gene).
- DITP + H2O -> DIMP + H+ + Diphosphate in the cytosol. Nucleoside triphosphate pyrophosphorylase (ditp) (EC 3.6.1.66), encoded by WP_085444577.1 or WP_085444870.1.
- DIMP + H2O -> Deoxyinosine + Phosphate in the cytosol. 5'-nucleotidase (dIMP), encoded by WP_085444365.1.
- DATP + H2O -> DAMP + H+ + Diphosphate in the cytosol. Nucleoside triphosphate pyrophosphorylase (datp) (EC 3.6.1.19), encoded by WP_085444870.1.
- DAMP + H2O -> Deoxyadenosine + Phosphate in the cytosol. 5'-nucleotidase (dAMP) (EC 3.1.3.89), encoded by WP_085444365.1.
- GDP + Reduced thioredoxin -> DGDP + H2O + Oxidized thioredoxin in the cytosol. Ribonucleoside-diphosphate reductase (GDP) (EC 1.17.4.1), encoded by WP_085442947.1 or WP_085443800.1 or WP_085447135.1.
- ATP + DGMP <-> ADP + DGDP in the cytosol. Deoxyguanylate kinase (dGMP:ATP) (EC 2.7.4.8), encoded by WP_085441539.1 or WP_085442884.1 or WP_085444809.1.
- ATP + DGDP <-> ADP + DGTP in the cytosol. Nucleoside-diphosphate kinase (ATP:dGDP) (EC 2.7.4.6), encoded by WP_085442443.1 or WP_085444589.1.
- DGTP + H2O -> DGMP + H+ + Diphosphate in the cytosol. Nucleoside triphosphate pyrophosphorylase (dgtp) (EC 3.6.1.19), encoded by WP_085444666.1 or WP_085444870.1.
- DGMP + H2O -> Deoxyguanosine + Phosphate in the cytosol. 5'-nucleotidase (dGMP) (EC 3.1.3.89), encoded by WP_085444365.1.
- DGTP + H2O -> Deoxyguanosine + Inorganic triphosphate in the cytosol. Nucleoside triphosphate tripolyhydrolase (EC 3.1.5.1), encoded by WP_085446865.1.
- Reduced thioredoxin + UDP -> DUDP + H2O + Oxidized thioredoxin in the cytosol. Ribonucleoside-diphosphate reductase (UDP) (EC 1.17.4.1), encoded by WP_085442947.1 or WP_085443800.1 or WP_085447135.1.
- ATP + DUDP <-> ADP + DUTP in the cytosol. Nucleoside-diphosphate kinase (ATP:dUDP) (EC 2.7.4.6), encoded by WP_085442443.1 or WP_085444589.1.
- DUTP + H2O -> DUMP + H+ + Diphosphate in the cytosol. DUTP diphosphatase (EC 3.6.1.23), encoded by WP_085440525.1.
- ATP + DTMP <-> ADP + DTDP in the cytosol. DTMP kinase (EC 2.7.4.9), encoded by WP_085441867.1.
- ATP + DTDP <-> ADP + DTTP in the cytosol. Nucleoside-diphosphate kinase (ATP:dTDP) (EC 2.7.4.6), encoded by WP_085442443.1 or WP_085444589.1.
- DTTP + H2O -> DTMP + H+ + Diphosphate in the cytosol. Nucleoside triphosphate pyrophosphorylase (dttp) (EC 3.6.1.19), encoded by WP_085444870.1.
- DTMP + H2O -> Phosphate + Thymidine in the cytosol. 5'-nucleotidase (dTMP) (EC 3.1.3.89), encoded by WP_085444365.1 or WP_085444766.1.
- ATP + Thymidine -> ADP + DTMP + H+ in the cytosol. Thymidine kinase (ATP:thymidine) (EC 2.7.1.21), no gene assigned.

Genes: WP_085442443.1, WP_085441858.1, WP_085443858.1, WP_085443932.1, WP_085444633.1, WP_085445379.1, WP_085446749.1, WP_085441338.1, WP_085447098.1, WP_085440568.1, WP_085444559.1, WP_085442265.1, WP_085444807.1, WP_085441630.1, WP_085441534.1, WP_085447208.1, WP_085441372.1, WP_085441792.1, WP_085441475.1, WP_085441539.1, WP_085442884.1, WP_085444809.1, WP_085440133.1, WP_085440496.1, WP_085440905.1, WP_085441295.1, WP_085441425.1, WP_085441689.1, WP_085442095.1, WP_085442493.1, WP_085442500.1, WP_085442613.1, WP_085442899.1, WP_085444027.1, WP_085444650.1, WP_085444753.1, WP_085446489.1, WP_085446674.1, WP_085446679.1, WP_085441867.1, WP_085440525.1, WP_085442344.1, WP_085446773.1, WP_085444376.1, WP_085441985.1, WP_085444589.1, WP_085443488.1, WP_085444365.1, WP_085444766.1, WP_085440907.1, WP_085441021.1, WP_085444666.1, WP_085444870.1, WP_085444577.1, WP_085444581.1, WP_085446865.1, WP_085441976.1, WP_085442116.1, WP_085442947.1, WP_085443800.1, WP_085447135.1, WP_085446886.1